# RNA processing > organelle machinery > RNA homeostasis

Organism: Zea mays
Source: MapMan bin assignment (MapMan store resource 537)

RNA processing > organelle machinery > RNA homeostasis > ribonuclease activities (14):
- LOC100193292 (uncharacterized LOC100193292)
- LOC100273919 (uncharacterized LOC100273919)
- LOC100279772 (uncharacterized LOC100279772)
- LOC103626744 (uncharacterized LOC103626744)
- LOC103631988 (probable polyribonucleotide nucleotidyltransferase 1, chloroplastic)
- LOC103632122 (chloroplast stem-loop binding protein of 41 kDa a, chloroplastic)
- LOC103642854 (uncharacterized LOC103642854)
- LOC103643177 (ribonuclease E/G-like protein, chloroplastic)
- LOC103643360 (probable polyribonucleotide nucleotidyltransferase 1, chloroplastic)
- LOC103654637 (Putative endonuclease or glycosyl hydrolase)
- LOC103654858 (ribonuclease J)
- Zm00001d014483
- Zm00001d031872
- Zm00001d051455

RNA processing > organelle machinery > RNA homeostasis > mitochondrial mRNA stabilisation (2):
- LOC100381976 (Pentatricopeptide repeat-containing protein)
- LOC103646293 (pentatricopeptide repeat-containing protein At1g06710, mitochondrial)

RNA processing > organelle machinery > RNA homeostasis > plastidial mRNA stabilisation (17):
- LOC100191381 (uncharacterized LOC100191381)
- LOC100191483 (ATP synthase4)
- LOC100193118 (uncharacterized LOC100193118)
- LOC100272318 (ribonucleoprotein)
- LOC100274547 (uncharacterized LOC100274547)
- LOC100281348 (uncharacterized LOC100281348)
- LOC100282223 (uncharacterized LOC100282223)
- LOC100282806 (uncharacterized LOC100282806)
- LOC100285364 (uncharacterized LOC100285364)
- LOC103630659 (uncharacterized LOC103630659)
- LOC103633383 (pentatricopeptide repeat-containing protein)
- LOC103641124 (pentatricopeptide repeat-containing protein At3g59040)
- LOC103651307 (pentatricopeptide repeat-containing protein At3g09650, chloroplastic)
- LOC542277 (nucleic acid binding protein 1)
- LOC732792 (chloroplast RNA processing 1)
- PPR10 (Pentatricopeptide repeat-containing protein 10, chloroplastic)
- Zm00001d028901

Identifier: 16.6.3
Parent bin: RNA processing > organelle machinery
Child terms with annotated genes: RNA processing > organelle machinery > RNA homeostasis > ribonuclease activities (14); RNA processing > organelle machinery > RNA homeostasis > mitochondrial mRNA stabilisation (2); RNA processing > organelle machinery > RNA homeostasis > plastidial mRNA stabilisation (17)
